Sphingolipid metabolism - Streptomyces ambofaciens
KEGG pathway samb00600
Organism: Streptomyces ambofaciens (Prokaryotes > Bacteria > Actinomycetota > Streptomyces)
Genes are placed on KEGG's reference pathway by orthology. The organism may not use every step.
Class: Metabolism > Lipid metabolism

## Reactions
  Lactosylceramide => Glucosylceramide. Lactosylceramide + H2O <=> Glucosylceramide + D-Galactose (R03355, EC 3.2.1.23). Catalysed by beta-galactosidase: SAM23877_6760, SAM23877_6051.
  Gangliotriaosylceramide-II3 sulfate => Lactosylceramide sulfate. Gangliotriaosylceramide-II3 sulfate + H2O <=> Lactosylceramide sulfate + N-Acetyl-D-galactosamine (R12963, EC 3.2.1.52). Catalysed by hexosaminidase: SAM23877_6999, hex (SAM23877_2821), SAM23877_4677, SAM23877_2980, SAM23877_7069.
  GM4 => Galactosylceramide. Galactosylceramide + N-Acetylneuraminate <=> GM4 + H2O (R04018, EC 3.2.1.18). Catalysed by sialidase-1: SAM23877_6257.
  Globoside => alpha-D-Galactosyl-(1->4)-beta-D-galactosyl-(1->4)-beta-D-glucosyl-(1<->1)-ceramide. alpha-D-Galactosyl-(1->4)-beta-D-galactosyl-(1->4)-beta-D-glucosyl-(1<->1)-ceramide + N-Acetyl-D-galactosamine <=> Globoside + H2O (R04184, EC 3.2.1.52). Catalysed by hexosaminidase: SAM23877_6999, hex, SAM23877_4677, SAM23877_2980, SAM23877_7069.
  N-Acetyl-D-galactosaminyl-(N-acetylneuraminyl)-D-galactosyl-D-glucosylceramide => GM3. N-Acetyl-D-galactosaminyl-(N-acetylneuraminyl)-D-galactosyl-D-glucosylceramide + H2O <=> GM3 + N-Acetyl-D-galactosamine (R04586, EC 3.2.1.52). Catalysed by hexosaminidase: SAM23877_6999, hex, SAM23877_4677, SAM23877_2980, SAM23877_7069.
  GM3 => Lactosylceramide. Lactosylceramide + N-Acetylneuraminate <=> GM3 + H2O (R03491, EC 3.2.1.18). Catalysed by sialidase-1: SAM23877_6257.
  GA2 => Lactosylceramide. GA2 + H2O <=> Lactosylceramide + N-Acetyl-D-galactosamine (R03492, EC 3.2.1.52). Catalysed by hexosaminidase: SAM23877_6999, hex, SAM23877_4677, SAM23877_2980, SAM23877_7069.
